Type III secretion system in Roseicitreum antarcticum ZS2-28

Genome GCF_014681765.1 (Alphaproteobacteria); 4 of 37 orthologous groups present.

- MltE, Lytic murein transglycosylase or regulatory protein (may contain LysM/invasin domain), includes type III secretion system proteins IagB/IpgF/YsaH (COG0741): H9529_RS07390 (WP_223814359.1, 269 aa), H9529_RS11580 (WP_176846778.1, 657 aa), H9529_RS11695 (WP_092884465.1, 156 aa), H9529_RS15235 (WP_223814203.1, 203 aa), H9529_RS17535 (WP_317889652.1, 192 aa), H9529_RS17560 (WP_190305747.1, 388 aa)
- SctL, Flagellar biosynthesis/Type III secretion system stator protein FliH/YscL/OrgB/HrpE, SctL family (COG1317): H9529_RS02520 (WP_092886198.1, 198 aa)
- SctN, Flagellar biosynthesis/Type III secretion system ATPase FliI/YscN/InvC/EscN, SctN family (COG1157): H9529_RS03765 (WP_092889684.1, 455 aa)
- SctQ, Flagellar biosynthesis/Type III secretion system protein FliN/YscQ/SpaO/HrcQ, SctQ family (COG1886): H9529_RS02525 (WP_092886200.1, 97 aa)
Not found in this genome: FlgN (COG3418), LcrH (COG6021), LcrQ (COG6030), SctA (COG6009), SctB (COG6010), SctD (COG6011), SctE (COG5613), SctF (COG6012), SctG (COG3126), SctI (COG6013), SctJ (COG4669), SctK (COG6014), SctO (COG6015), SctP (COG6016), SctR (COG4790), SctS (COG4794), SctT (COG4791), SctU (COG4792), SctV (COG4789), SctW (COG6017), SycN (COG6023), TyeA (COG6024), YlqH (COG2257), YopE (COG6025), YopH (COG5599), YopM (COG4886), YopP (COG6026), YopR (COG6028), YopT (COG6029), YscB (COG6020), YscE (COG6019), YscG (COG6018), YscX (COG6022)
